Organism: Deinococcus deserti VCD115. Proteins placed by automatic annotation (unreviewed entries).

Sub-pathway: L-kynurenine from L-tryptophan
Step 1 of 2: tryptophan 2,3-dioxygenase (EC 1.13.11.11). Genes: kynA (Deide_2p01440, C1D324)
  L-tryptophan + O2 = N-formyl-L-kynurenine [RHEA:24536]
Step 2 of 2: arylformamidase (EC 3.5.1.9). Genes: kynB (Deide_15520, C1CWE9)
  N-formyl-L-kynurenine + H2O = L-kynurenine + formate + H(+) [RHEA:13009]

Pathway: L-tryptophan degradation via kynurenine pathway (amino-acid degradation) in Deinococcus deserti VCD115.
